Organism: Streptomyces gilvosporeus. Proteins placed by automatic annotation (unreviewed entries).

Sub-pathway: menaquinol from 1,4-dihydroxy-2-naphthoate
Step 2 of 2: demethylmenaquinone methyltransferase (EC 2.1.1.163). Genes: menG (B1H19_19250, A0A1V0TT68)
  a 2-demethylmenaquinol + S-adenosyl-L-methionine = a menaquinol + S-adenosyl-L-homocysteine + H(+) [RHEA:42640]

Not placed at a step:
Member: futalosine hydrolase (EC 3.2.2.26). Genes: mqnB (B1H19_24645, A0A1V0U379)
  futalosine + H2O = dehypoxanthine futalosine + hypoxanthine [RHEA:25904]
Member: aminodeoxyfutalosine synthase (EC 2.5.1.120). Genes: mqnE (B1H19_19435, A0A1V0TTQ9)
  3-[(1-carboxyvinyl)-oxy]benzoate + S-adenosyl-L-methionine + H2O = 6-amino-6-deoxyfutalosine + hydrogencarbonate + L-methionine + H(+) [RHEA:33075]
Member: cyclic dehypoxanthinyl futalosine synthase (EC 1.21.98.1). Genes: mqnC (B1H19_19260, A0A1V0TTM7)
  dehypoxanthine futalosine + S-adenosyl-L-methionine = cyclic dehypoxanthinylfutalosinate + 5'-deoxyadenosine + L-methionine + H(+) [RHEA:33083]
Member: 5,8-dihydroxy-2-naphthoate synthase (EC 4.1.99.29). Genes: mqnD (B1H19_24640, A0A1V0TVE9)
  cyclic dehypoxanthinylfutalosinate = 1,4-dihydroxy-6-naphthoate + dihydroxyacetone [RHEA:33087]
Member: chorismate dehydratase (EC 4.2.1.151). Genes: mqnA (B1H19_19280, A0A1V0TSX1)
  chorismate = 3-[(1-carboxyvinyl)-oxy]benzoate + H2O [RHEA:40051]

Pathway: menaquinone biosynthesis (quinol/quinone metabolism) in Streptomyces gilvosporeus.
